Organism: Agrilutibacter terrestris. Proteins placed by automatic annotation (unreviewed entries).

Member: phosphoenolpyruvate carboxykinase (GTP) (EC 4.1.1.32). Genes: pckG (H8B22_03100, A0A7H0FYW2)
  oxaloacetate + GTP = phosphoenolpyruvate + GDP + CO2 [RHEA:10388]
Member: pyruvate, water dikinase (EC 2.7.9.2). Genes: ppsA (H8B22_14630, A0A7H0FXA7)
  pyruvate + ATP + H2O = phosphoenolpyruvate + AMP + phosphate + 2 H(+) [RHEA:11364]
Member: glucose-6-phosphate isomerase (EC 5.3.1.9). Genes: pgi (H8B22_12780, A0A7H0FWC6)
  alpha-D-glucose 6-phosphate = beta-D-fructose 6-phosphate [RHEA:11816]
Member: triose-phosphate isomerase (EC 5.3.1.1). Genes: tpiA (H8B22_13020, A0A7H0FWG9)
  D-glyceraldehyde 3-phosphate = dihydroxyacetone phosphate [RHEA:18585]

Pathway: gluconeogenesis (carbohydrate biosynthesis) in Agrilutibacter terrestris.
